Organism: Smithornis capensis. Proteins placed by automatic annotation (unreviewed entries).

Other members. Genes: Gk_0 (SMICAP_R00527, A0A7K8QHR7), Gk_1 (SMICAP_R02602, A0A7K8QJT7)

Pathway: glycerol degradation via glycerol kinase pathway (polyol metabolism) in Smithornis capensis.
